Protein ubiquitination in Scyliorhinus torazame

Class: Protein modification. Proteins placed by automatic annotation (unreviewed entries).

Member: non-specific serine/threonine protein kinase (EC 2.7.11.1). Genes: scyTo_0000617 (A0A401P0C5)
  L-seryl-[protein] + ATP = O-phospho-L-seryl-[protein] + ADP + H(+) [RHEA:17989]
  L-threonyl-[protein] + ATP = O-phospho-L-threonyl-[protein] + ADP + H(+) [RHEA:46608]
Member: small monomeric GTPase (EC 3.6.5.2). Genes: scyTo_0014914 (A0A401NXM8), scyTo_0004902 (A0A401NZ04)
  GTP + H2O = GDP + phosphate + H(+) [RHEA:19669]
Other members. Genes: scyTo_0011023 (A0A401NG75), scyTo_0011125 (A0A401NHN7), scyTo_0006876 (A0A401NHW6), scyTo_0003935 (A0A401NHX1), scyTo_0006878 (A0A401NHZ1), scyTo_0003953 (A0A401NI31), scyTo_0003966 (A0A401NI81), scyTo_0006894 (A0A401NID3), scyTo_0012800 (A0A401NIU0), scyTo_0014235 (A0A401NJ10), scyTo_0014273 (A0A401NJJ4), scyTo_0011240 (A0A401NJL9), scyTo_0007026 (A0A401NKA6), scyTo_0004129 (A0A401NL88), scyTo_0007111 (A0A401NLL4), scyTo_0009409 (A0A401NLU9), scyTo_0011392 (A0A401NLV6), scyTo_0012982 (A0A401NLX3), scyTo_0009436 (A0A401NM68), scyTo_0014419 (A0A401NM81), scyTo_0011407 (A0A401NM83), scyTo_0000008 (A0A401NMM6), scyTo_0014484 (A0A401NNH2), scyTo_0013094 (A0A401NP60), scyTo_0007270 (A0A401NPE2), scyTo_0007454 (A0A401NSK2), scyTo_0009754 (A0A401NSX5), scyTo_0014711 (A0A401NSZ3), scyTo_0004545 (A0A401NTE3), scyTo_0009805 (A0A401NU92), scyTo_0013347 (A0A401NUB0), scyTo_0007536 (A0A401NUC2), scyTo_0004697 (A0A401NVT3), scyTo_0014905 (A0A401NXE2), scyTo_0014925 (A0A401NY68), scyTo_0000468 (A0A401NY79), scyTo_0004885 (A0A401NYQ5), scyTo_0007828 (A0A401NZ41), scyTo_0014977 (A0A401NZK8), scyTo_0011994 (A0A401NZP9), scyTo_0013572 (A0A401NZZ2), scyTo_0015007 (A0A401P067), scyTo_0012028 (A0A401P091), scyTo_0015013 (A0A401P0B0), scyTo_0013617 (A0A401P101), scyTo_0005040 (A0A401P165), scyTo_0007998 (A0A401P1Y2), scyTo_0013682 (A0A401P2C1), scyTo_0012136 (A0A401P2M7), scyTo_0005195 (A0A401P3N8), scyTo_0008111 (A0A401P3Q2), scyTo_0010309 (A0A401P3Y8), scyTo_0010310 (A0A401P416), scyTo_0012219 (A0A401P4F7), scyTo_0013778 (A0A401P4M1), scyTo_0012225 (A0A401P4M9), scyTo_0000889 (A0A401P5S0), scyTo_0005342 (A0A401P6A3), scyTo_0000931 (A0A401P6I2), scyTo_0008281 (A0A401P6Q0), scyTo_0005394 (A0A401P789), scyTo_0015263 (A0A401P7A0), scyTo_0000982 (A0A401P7A3), scyTo_0000993 (A0A401P7K7), scyTo_0013919 (A0A401P7L9), scyTo_0005487 (A0A401P8L7), scyTo_0005482 (A0A401P8P1), scyTo_0010594 (A0A401P950), scyTo_0012561 (A0A401PAN1), scyTo_0005922 (A0A401PE30), scyTo_0005918 (A0A401PE39), scyTo_0001567 (A0A401PE74), scyTo_0006009 (A0A401PEM6), scyTo_0006018 (A0A401PEP6), scyTo_0006028 (A0A401PEX2), scyTo_0001676 (A0A401PF16), scyTo_0008917 (A0A401PF91), scyTo_0001794 (A0A401PG14), scyTo_0009019 (A0A401PG32), scyTo_0009056 (A0A401PGH1), scyTo_0001879 (A0A401PGH4), scyTo_0006254 (A0A401PGS0), scyTo_0002291 (A0A401PIP9), scyTo_0006591 (A0A401PIT6), scyTo_0006597 (A0A401PIU2), scyTo_0006592 (A0A401PIU4), scyTo_0002451 (A0A401PJH1), scyTo_0002493 (A0A401PJP7), scyTo_0006746 (A0A401PJS5), scyTo_0002551 (A0A401PJX9), scyTo_0002553 (A0A401PK14), scyTo_0006765 (A0A401PK18), scyTo_0002770 (A0A401PKM4), scyTo_0002811 (A0A401PKS9), scyTo_0002891 (A0A401PL08), scyTo_0002904 (A0A401PL12), scyTo_0002987 (A0A401PLC2), scyTo_0003144 (A0A401PLQ4), scyTo_0003129 (A0A401PLR7), scyTo_0003276 (A0A401PM41), scyTo_0003589 (A0A401PN20), scyTo_0003876 (A0A401PNT1), scyTo_0003886 (A0A401PNU0), scyTo_0017293 (A0A401PPM3), scyTo_0019735 (A0A401PPY1), scyTo_0019756 (A0A401PQH6), scyTo_0019765 (A0A401PQP4), scyTo_0016452 (A0A401PR85), scyTo_0019118 (A0A401PT25), scyTo_0016569 (A0A401PTP4), scyTo_0016585 (A0A401PTZ5), scyTo_0019245 (A0A401PVF0), scyTo_0015617 (A0A401PVH9), scyTo_0016649 (A0A401PVK0), scyTo_0019251 (A0A401PVM8), scyTo_0016833 (A0A401PZT1), scyTo_0018642 (A0A401PZX0), scyTo_0015863 (A0A401PZX6), scyTo_0018653 (A0A401Q0D5), scyTo_0021245 (A0A401Q0K3), scyTo_0021255 (A0A401Q0U8), scyTo_0017825 (A0A401Q102), scyTo_0016918 (A0A401Q1C0), scyTo_0020181 (A0A401Q1D6), scyTo_0017867 (A0A401Q1Q7), scyTo_0015986 (A0A401Q2B4), scyTo_0017007 (A0A401Q2W5), scyTo_0019597 (A0A401Q2Y6), scyTo_0016069 (A0A401Q3N8), scyTo_0018874 (A0A401Q3W4), scyTo_0016117 (A0A401Q472), scyTo_0016169 (A0A401Q4P5), scyTo_0016241 (A0A401Q588), scyTo_0016303 (A0A401Q5J7), scyTo_0016306 (A0A401Q5M9), scyTo_0023226 (A0A401Q5V3), scyTo_0022964 (A0A401Q6W3), scyTo_0022807 (A0A401Q848), scyTo_0023010 (A0A401Q890), scyTo_0023166 (A0A401Q8D9), scyTo_0021435 (A0A401Q8I4), scyTo_0023334 (A0A401Q9V7), scyTo_0021626 (A0A401QAS8), scyTo_0024013 (A0A401QBM8), scyTo_0024335 (A0A401QDI1), scyTo_0024736 (A0A401QFG8), scyTo_0025728 (A0A401QI96), scyTo_0026584 (A0A401QKH2), scyTo_0027200 (A0A401QMH7)
